Vancomycin resistance - Parabacteroides merdae
KEGG pathway pmer01502
Organism: Parabacteroides merdae (Prokaryotes > Bacteria > Bacteroidota > Parabacteroides)
The steps and any description are KEGG's general ones. This genome's genes are matched to them by orthology.
Class: Human Diseases > Drug resistance: antimicrobial

## Genes
- ddlB (INE87_02274): D-alanine--D-alanine ligase B [K01921; EC 6.3.2.4]
- INE87_02885: Alanine racemase, N-terminal domain [K01798; EC 5.1.1.1, 6.3.2.10]
- murF (INE87_02915): UDP-N-acetylmuramoyl-tripeptide--D-alanyl-D-alanine ligase [K01929; EC 6.3.2.10]
- mraY (INE87_02979): Phospho-N-acetylmuramoyl-pentapeptide-transferase [K01000; EC 2.7.8.13]
- murG (INE87_02982): UDP-N-acetylglucosamine--N-acetylmuramyl-(pentapeptide) pyrophosphoryl-undecaprenol N-acetylglucosamine transferase [K02563; EC 2.4.1.227]
